A KEGG organism pathway
Organism: Streptococcus salivarius CCHSS3 (Prokaryotes > Bacteria > Bacilli > Streptococcus)
Genes are placed on KEGG's reference pathway by orthology. The organism may not use every step.

Reactions
4-Methylcatechol => 2-Hydroxy-5-methyl-cis,cis-muconic semialdehyde. 4-Methylcatechol + Oxygen <=> 2-Hydroxy-5-methyl-cis,cis-muconic semialdehyde (R05295, EC 1.13.11.2). Catalysed by catechol 2,3-dioxygenase: SALIVB_0732.
2-Hydroxy-5-methyl-cis,cis-muconate <=> 2-Oxo-5-methyl-cis-muconate (R05389, EC 5.3.2.6). Catalysed by 4-oxalocrotonate tautomerase: xylH (SALIVB_1114).
2,3-Dihydroxytoluene => 2-Hydroxy-6-keto-2,4-heptadienoate. 2,3-Dihydroxytoluene + Oxygen <=> 2-Hydroxy-6-keto-2,4-heptadienoate (R04089, EC 1.13.11.2). Catalysed by catechol 2,3-dioxygenase: SALIVB_0732.

This pathway is Xylene degradation - Streptococcus salivarius CCHSS3.
KEGG pathway ssr00622
Class: Metabolism > Xenobiotics biodegradation and metabolism
